Translation

Organism: Saccharomyces cerevisiae
Source: Reactome R-SCE-72766; GO: translation (GO:0006412)

Inferred computationally, by protein orthology, from the curated human pathway; names of forms and residue numbers follow that pathway's proteins.

Part of: Metabolism of proteins
Contains the pathways:
- Eukaryotic Translation Termination
- SRP-dependent cotranslational protein targeting to membrane
- Ribosome-associated quality control
- Eukaryotic Translation Elongation
- Eukaryotic Translation Initiation
- tRNA Aminoacylation

Members (sub-pathways included) (147): CAM1, CDC33, CSN9, DOM34, EFB1, EFT1, FUN12, GCD1, GCD11, GCD2, GCD6, GCD7, GCN3, HBS1, HCR1, IPP1, MIP6, MTQ2, NIP1, NOP13, PAB1, PES4, PPA2, PRT1, RKR1, RLI1, RPG1, RPL10, RPL11A, RPL12A, RPL12B, RPL13B, RPL14B, RPL15A, RPL15B, RPL16A, RPL17A, RPL18A, RPL18B, RPL19A, RPL19B, RPL1A, RPL1B, RPL20A, RPL20B, RPL21A, RPL23A, RPL23B, RPL24A, RPL25, RPL26A, RPL26B, RPL27A, RPL28, RPL29, RPL2A, RPL2B, RPL3, RPL30, RPL31B, RPL32, RPL33A, RPL35A, RPL35B, RPL36B, RPL37A, RPL37B, RPL38, RPL39, RPL42A, RPL42B, RPL4A, RPL4B, RPL5, RPL6A, RPL6B, RPL7A, RPL8B, RPL9B, RPP0, RPP1A, RPP2B, RPS0A, RPS10B, RPS11A, RPS11B, RPS12, RPS13, RPS14B, RPS15, RPS16A, RPS16B, RPS17A, RPS17B, RPS18A, RPS18B, RPS19A, RPS19B, RPS1B, RPS2, RPS20, RPS21B, RPS22A, RPS23A, RPS23B, RPS24A, RPS24B, RPS25A, RPS25B, RPS26A, RPS27A, RPS27B, RPS28A, RPS28B, RPS29A, RPS3, RPS4A, RPS4B, RPS5, RPS6A, RPS6B, RPS7A, RPS8A, RPS8B, RPS9B, RQC1, RQC2, SEC65, SRP14, SRP21, SRP54, SRP68, SRP72, SUI2, SUI3, SUP35, SUP45, TEF1, TIF1, TIF11, TIF3, TIF34, TIF35, TIF4631, TIF4632, TIF5, TRM112